Pentose phosphate pathway in Knoellia sinensis KCTC 19936

Class: Carbohydrate degradation. Proteins placed by automatic annotation (unreviewed entries).

Sub-pathway: D-glyceraldehyde 3-phosphate and beta-D-fructose 6-phosphate from D-ribose 5-phosphate and D-xylulose 5-phosphate (non-oxidative stage)
Step 2 of 3: transaldolase (EC 2.2.1.2). Genes: tal (N802_17385, A0A0A0JAF9)
  D-sedoheptulose 7-phosphate + D-glyceraldehyde 3-phosphate = D-erythrose 4-phosphate + beta-D-fructose 6-phosphate [RHEA:17053]

Sub-pathway: D-ribulose 5-phosphate from D-glucose 6-phosphate (oxidative stage)
Step 1 of 3: glucose-6-phosphate dehydrogenase (NADP(+)) (EC 1.1.1.49); glucose-6-phosphate dehydrogenase [NAD(P)(+)] (EC 1.1.1.363). Genes: zwf (N802_03450, A0A0A0J3G7), zwf (N802_17375, A0A0A0J735)
  D-glucose 6-phosphate + NADP(+) = 6-phospho-D-glucono-1,5-lactone + NADPH + H(+) [RHEA:15841]
Step 2 of 3: 6-phosphogluconolactonase (EC 3.1.1.31). Genes: pgl (N802_17365, A0A0A0J980)
  6-phospho-D-glucono-1,5-lactone + H2O = 6-phospho-D-gluconate + H(+) [RHEA:12556]
